L-valine biosynthesis in Brevibacillus antibioticus

Class: Amino-acid biosynthesis. Proteins placed by automatic annotation (unreviewed entries).

Sub-pathway: L-valine from pyruvate
Step 1 of 4: acetolactate synthase (EC 2.2.1.6). Genes: ilvB (E8L90_14765, A0A4U2Y7K3), ilvN (E8L90_14760, A0A4U2Y7T5)
  2 pyruvate + H(+) = (2S)-2-acetolactate + CO2 [RHEA:25249]
Step 2 of 4: ketol-acid reductoisomerase (NADP(+)) (EC 1.1.1.86); ketol-acid reductoisomerase [NAD(P)(+)] (EC 1.1.1.383). Genes: ilvC (E8L90_14755, A0A4U2Y7P1)
  (2R)-2,3-dihydroxy-3-methylbutanoate + NADP(+) = (2S)-2-acetolactate + NADPH + H(+) [RHEA:22068]
  (2R,3R)-2,3-dihydroxy-3-methylpentanoate + NADP(+) = (S)-2-ethyl-2-hydroxy-3-oxobutanoate + NADPH + H(+) [RHEA:13493]
Step 3 of 4: dihydroxy-acid dehydratase (EC 4.2.1.9). Genes: ilvD (E8L90_01830, A0A4U2Y1L5)
  (2R,3R)-2,3-dihydroxy-3-methylpentanoate = (S)-3-methyl-2-oxopentanoate + H2O [RHEA:27694]
  (2R)-2,3-dihydroxy-3-methylbutanoate = 3-methyl-2-oxobutanoate + H2O [RHEA:24809]
Step 4 of 4: branched-chain-amino-acid transaminase (EC 2.6.1.42). Genes: E8L90_14920 (A0A4U2Y7Q7)
  L-valine + 2-oxoglutarate = 3-methyl-2-oxobutanoate + L-glutamate [RHEA:24813]
  L-isoleucine + 2-oxoglutarate = (S)-3-methyl-2-oxopentanoate + L-glutamate [RHEA:24801]
  L-leucine + 2-oxoglutarate = 4-methyl-2-oxopentanoate + L-glutamate [RHEA:18321]
